# Phenylalanine metabolism - Camelus dromedarius (Arabian camel)
KEGG pathway cdk00360
Organism: Camelus dromedarius (Arabian camel) (Eukaryotes > Animals > Mammals > Artiodactyla)
Derived from the reference map by orthology, which does not show that the pathway is active here.
Class: Metabolism > Amino acid metabolism

## Reactions
- Phenylacetyl-CoA => Phenylacetylglycine. Phenylacetyl-CoA + Glycine <=> Phenylacetylglycine + CoA (R05841, EC 2.3.1.192). Catalysed by glycine N-phenylacetyltransferase: 105094919.
- Phenylpyruvate <=> L-Phenylalanine. L-Phenylalanine + 2-Oxoglutarate <=> Phenylpyruvate + L-Glutamate (R00694, EC 2.6.1.1, 2.6.1.5). Catalysed by tyrosine aminotransferase: TAT (105088375); aspartate aminotransferase, cytoplasmic: GOT1 (105084303), GOT1L1 (105089941); aspartate aminotransferase, mitochondrial: GOT2 (105093792).
- Phenylpyruvate => 2-Hydroxyphenylacetate. Phenylpyruvate + Oxygen <=> 2-Hydroxyphenylacetate + CO2 (R01372, EC 1.13.11.27). Catalysed by 4-hydroxyphenylpyruvate dioxygenase: HPD (105102518).
- Phenylacetaldehyde <=> Phenylacetic acid. Phenylacetaldehyde + NAD+ + H2O <=> Phenylacetic acid + NADH + H+ (R02536, EC 1.2.1.5). Catalysed by aldehyde dehydrogenase (NAD(P)+): ALDH3B1 (105104409), 105104411, ALDH3A1 (105085091).
- Phenylacetaldehyde <=> Phenylacetic acid. Phenylacetaldehyde + NADP+ + H2O <=> Phenylacetic acid + NADPH + H+ (R02537, EC 1.2.1.5). Catalysed by aldehyde dehydrogenase (NAD(P)+): ALDH3B1, 105104411, ALDH3A1.
- Phenylpyruvate <=> 2-Hydroxy-3-phenylpropenoate (R01378, EC 5.3.2.1). Catalysed by phenylpyruvate tautomerase: MIF (105095204).
- L-Phenylalanine => Phenylpyruvate. L-Phenylalanine + H2O + Oxygen <=> Phenylpyruvate + Ammonia + Hydrogen peroxide (R00689, EC 1.4.3.2). Catalysed by L-amino-acid oxidase: 105094151, IL4I1 (105100234), 105090941.
- L-Phenylalanine => Phenethylamine. L-Phenylalanine <=> Phenethylamine + CO2 (R00699, EC 4.1.1.28). Catalysed by aromatic-L-amino-acid/L-tryptophan decarboxylase: DDC (105105292).
- Phenethylamine <=> Phenylacetaldehyde. Phenethylamine + Oxygen + H2O <=> Phenylacetaldehyde + Ammonia + Hydrogen peroxide (R02613, EC 1.4.3.21, 1.4.3.4). Catalysed by monoamine oxidase: 105085263, MAOB (105085264); primary-amine oxidase: AOC2 (105090482), AOC3 (105090483), 116147059.
- L-Phenylalanine => L-Tyrosine. Tetrahydrobiopterin + L-Phenylalanine + Oxygen <=> Dihydrobiopterin + L-Tyrosine + H2O (R01795, EC 1.14.16.1). Catalysed by phenylalanine-4-hydroxylase: PAH (105097469).

## Compounds on the reference map, across all species
Pyruvate; Acetyl-CoA; Succinate; L-Phenylalanine; L-Tyrosine; Acetaldehyde; Succinyl-CoA; Fumarate; Phenylpyruvate; trans-Cinnamate; Benzoyl-CoA; Phenylacetyl-CoA; 2-Hydroxy-2,4-pentadienoate; Phenylacetaldehyde; 4-Hydroxyphenylacetate; 3-(2-Hydroxyphenyl)propanoate; trans-2-Hydroxycinnamate; alpha-Oxo-benzeneacetic acid; 3-Oxoadipyl-CoA; D-Phenylalanine; 2-Phenylacetamide; 2-Hydroxy-3-phenylpropenoate; N-Acetyl-L-phenylalanine; 4-Hydroxy-2-oxopentanoate; 3-(2,3-Dihydroxyphenyl)propanoate; Phenylacetylglutamine; 2-Hydroxy-6-oxonona-2,4-diene-1,9-dioate; Phenethylamine; 3-Hydroxyphenylacetate; Phenylacetylglycine; Phenyllactate; Phenylpropanoate; 2-Hydroxyphenylacetate; Phenylethyl alcohol; 2,6-Dihydroxyphenylacetate; Phenylacetic acid; 3-(3-Hydroxyphenyl)propanoic acid; cis-3-(Carboxy-ethyl)-3,5-cyclo-hexadiene-1,2-diol; trans-3-Hydroxycinnamate; cis-3-(3-Carboxyethenyl)-3,5-cyclohexadiene-1,2-diol; trans-2,3-Dihydroxycinnamate; 2-Hydroxy-6-ketononatrienedioate; 5-Carboxy-2-pentenoyl-CoA; (3S)-3-Hydroxyadipyl-CoA; Phenylglyoxylyl-CoA; 3-Oxo-5,6-dehydrosuberyl-CoA; 3-Oxo-5,6-dehydrosuberyl-CoA semialdehyde; 2-Oxepin-2(3H)-ylideneacetyl-CoA; 2-(1,2-Epoxy-1,2-dihydrophenyl)acetyl-CoA

## Related pathways
- Glycolysis / Gluconeogenesis; Citrate cycle (TCA cycle); Tyrosine metabolism; Phenylalanine, tyrosine and tryptophan biosynthesis
